Organism: Micromonas commoda
Source: MapMan bin assignment (PLAZA 5.0)

Mitochondrial dicarboxylate transporter (1):
MCO13G293

Cytosolic NAD-dependent malate dehydrogenase (1):
MCO09G650

Cytosolic NADP-dependent malic enzyme (1):
MCO14G012

MPC pyruvate carrier complex (2):
MCO01G310, MCO09G314

MapMan bin: Lipid metabolism > fatty acid biosynthesis > citrate shuttle
Identifier: 5.1.1
Parent bin: Lipid metabolism > fatty acid biosynthesis
Child terms with annotated genes: Lipid metabolism > fatty acid biosynthesis > citrate shuttle > mitochondrial dicarboxylate transporter (1); Lipid metabolism > fatty acid biosynthesis > citrate shuttle > cytosolic NAD-dependent malate dehydrogenase (1); Lipid metabolism > fatty acid biosynthesis > citrate shuttle > cytosolic NADP-dependent malic enzyme (1); Lipid metabolism > fatty acid biosynthesis > citrate shuttle > MPC pyruvate carrier complex (2)
